Receptor: ogfr2
Organism: Danio rerio

Ligands in cell-cell communication lists:
- penkb: listed by ConnectomeDB2025; inferred from the human pair; PMID 17332915